DTDP-L-rhamnose biosynthesis in Tsuneonella dongtanensis

Class: Carbohydrate biosynthesis. Proteins placed by automatic annotation (unreviewed entries).

Member: dTDP-4-dehydrorhamnose 3,5-epimerase (EC 5.1.3.13). Genes: rmlC (A6F68_00398, A0A1B2A9S7)
  dTDP-4-dehydro-6-deoxy-alpha-D-glucose = dTDP-4-dehydro-beta-L-rhamnose [RHEA:16969]
Member: dTDP-4-dehydrorhamnose reductase (EC 1.1.1.133). Genes: rmlD (A6F68_00889, A0A1B2ABI8)
  dTDP-beta-L-rhamnose + NADP(+) = dTDP-4-dehydro-beta-L-rhamnose + NADPH + H(+) [RHEA:21796]
